A KEGG organism pathway
Organism: Thiomicrorhabdus xiamenensis (Prokaryotes > Bacteria > other Gammaproteobacteria > Thiomicrorhabdus)
The steps and any description are KEGG's general ones. This genome's genes are matched to them by orthology.

Reaction sequence 1:
1) Acetyl-[acyl-carrier protein] + Malonyl-[acyl-carrier protein] => Acetoacetyl-[acp]. Acetyl-[acyl-carrier protein] + Malonyl-[acyl-carrier protein] <=> Acetoacetyl-[acp] + CO2 + Acyl-carrier protein (R04355, EC 2.3.1.179, 2.3.1.41). Catalysed by 3-oxoacyl-[acyl-carrier-protein] synthase I: fabB (HQN79_01550); 3-oxoacyl-[acyl-carrier-protein] synthase II: fabF (HQN79_04750).
2) Acetoacetyl-[acp] <=> (3R)-3-Hydroxybutanoyl-[acyl-carrier protein]. (3R)-3-Hydroxybutanoyl-[acyl-carrier protein] + NADP+ <=> Acetoacetyl-[acp] + NADPH + H+ (R04533, EC 1.1.1.100). Catalysed by 3-oxoacyl-[acyl-carrier protein] reductase: fabG (HQN79_04740).
3) (3R)-3-Hydroxybutanoyl-[acyl-carrier protein] <=> But-2-enoyl-[acyl-carrier protein]. (3R)-3-Hydroxybutanoyl-[acyl-carrier protein] <=> But-2-enoyl-[acyl-carrier protein] + H2O (R04428, EC 4.2.1.59). Catalysed by 3-hydroxyacyl-[acyl-carrier protein] dehydratase / trans-2-decenoyl-[acyl-carrier protein] isomerase: fabA (HQN79_01545); 3-hydroxyacyl-[acyl-carrier-protein] dehydratase: fabZ (HQN79_06455).
4) But-2-enoyl-[acyl-carrier protein] <=> Butyryl-[acp]. Butyryl-[acp] + NAD+ <=> But-2-enoyl-[acyl-carrier protein] + NADH + H+ (R04429, EC 1.3.1.9). Catalysed by enoyl-[acyl-carrier protein] reductase I: HQN79_05855. Alternatively: Butyryl-[acp] + NADP+ <=> But-2-enoyl-[acyl-carrier protein] + NADPH + H+ (R04430, EC 1.3.1.10). Catalysed by enoyl-[acyl-carrier protein] reductase I: HQN79_05855.
5) Butyryl-[acp] + Malonyl-[acyl-carrier protein] => 3-Oxohexanoyl-[acp]. Butyryl-[acp] + Malonyl-[acyl-carrier protein] <=> 3-Oxohexanoyl-[acp] + CO2 + Acyl-carrier protein (R04952, EC 2.3.1.179, 2.3.1.41). Catalysed by 3-oxoacyl-[acyl-carrier-protein] synthase I: fabB; 3-oxoacyl-[acyl-carrier-protein] synthase II: fabF.
6) 3-Oxohexanoyl-[acp] <=> (3R)-3-Hydroxyhexanoyl-[acyl-carrier protein]. (3R)-3-Hydroxyhexanoyl-[acyl-carrier protein] + NADP+ <=> 3-Oxohexanoyl-[acp] + NADPH + H+ (R04953, EC 1.1.1.100). Catalysed by 3-oxoacyl-[acyl-carrier protein] reductase: fabG.
7) (3R)-3-Hydroxyhexanoyl-[acyl-carrier protein] <=> trans-Hex-2-enoyl-[acp]. (3R)-3-Hydroxyhexanoyl-[acyl-carrier protein] <=> trans-Hex-2-enoyl-[acp] + H2O (R04954, EC 4.2.1.59). Catalysed by 3-hydroxyacyl-[acyl-carrier protein] dehydratase / trans-2-decenoyl-[acyl-carrier protein] isomerase: fabA; 3-hydroxyacyl-[acyl-carrier-protein] dehydratase: fabZ.
8) trans-Hex-2-enoyl-[acp] <=> Hexanoyl-[acp]. Hexanoyl-[acp] + NAD+ <=> trans-Hex-2-enoyl-[acp] + NADH + H+ (R04955, EC 1.3.1.9). Catalysed by enoyl-[acyl-carrier protein] reductase I: HQN79_05855. Alternatively: Hexanoyl-[acp] + NADP+ <=> trans-Hex-2-enoyl-[acp] + NADPH + H+ (R04956, EC 1.3.1.10). Catalysed by enoyl-[acyl-carrier protein] reductase I: HQN79_05855.
9) Hexanoyl-[acp] + Malonyl-[acyl-carrier protein] => 3-Oxooctanoyl-[acp]. Hexanoyl-[acp] + Malonyl-[acyl-carrier protein] <=> 3-Oxooctanoyl-[acp] + CO2 + Acyl-carrier protein (R04957, EC 2.3.1.179, 2.3.1.41). Catalysed by 3-oxoacyl-[acyl-carrier-protein] synthase I: fabB; 3-oxoacyl-[acyl-carrier-protein] synthase II: fabF.
10) 3-Oxooctanoyl-[acp] <=> (3R)-3-Hydroxyoctanoyl-[acyl-carrier protein]. (3R)-3-Hydroxyoctanoyl-[acyl-carrier protein] + NADP+ <=> 3-Oxooctanoyl-[acp] + NADPH + H+ (R04536, EC 1.1.1.100). Catalysed by 3-oxoacyl-[acyl-carrier protein] reductase: fabG.
11) (3R)-3-Hydroxyoctanoyl-[acyl-carrier protein] <=> trans-Oct-2-enoyl-[acp]. (3R)-3-Hydroxyoctanoyl-[acyl-carrier protein] <=> trans-Oct-2-enoyl-[acp] + H2O (R04537, EC 4.2.1.59). Catalysed by 3-hydroxyacyl-[acyl-carrier protein] dehydratase / trans-2-decenoyl-[acyl-carrier protein] isomerase: fabA; 3-hydroxyacyl-[acyl-carrier-protein] dehydratase: fabZ.
12) trans-Oct-2-enoyl-[acp] <=> Octanoyl-[acp]. Octanoyl-[acp] + NAD+ <=> trans-Oct-2-enoyl-[acp] + NADH + H+ (R04958, EC 1.3.1.9). Catalysed by enoyl-[acyl-carrier protein] reductase I: HQN79_05855. Alternatively: Octanoyl-[acp] + NADP+ <=> trans-Oct-2-enoyl-[acp] + NADPH + H+ (R04959, EC 1.3.1.10). Catalysed by enoyl-[acyl-carrier protein] reductase I: HQN79_05855.
13) Octanoyl-[acp] + Malonyl-[acyl-carrier protein] => 3-Oxodecanoyl-[acp]. Octanoyl-[acp] + Malonyl-[acyl-carrier protein] <=> 3-Oxodecanoyl-[acp] + CO2 + Acyl-carrier protein (R04960, EC 2.3.1.179, 2.3.1.41). Catalysed by 3-oxoacyl-[acyl-carrier-protein] synthase I: fabB; 3-oxoacyl-[acyl-carrier-protein] synthase II: fabF.
14) 3-Oxodecanoyl-[acp] <=> (3R)-3-Hydroxydecanoyl-[acyl-carrier protein]. (3R)-3-Hydroxydecanoyl-[acyl-carrier protein] + NADP+ <=> 3-Oxodecanoyl-[acp] + NADPH (R04534, EC 1.1.1.100). Catalysed by 3-oxoacyl-[acyl-carrier protein] reductase: fabG.
15) (3R)-3-Hydroxydecanoyl-[acyl-carrier protein] <=> trans-Dec-2-enoyl-[acp]. (3R)-3-Hydroxydecanoyl-[acyl-carrier protein] <=> trans-Dec-2-enoyl-[acp] + H2O (R04535, EC 4.2.1.59). Catalysed by 3-hydroxyacyl-[acyl-carrier protein] dehydratase / trans-2-decenoyl-[acyl-carrier protein] isomerase: fabA; 3-hydroxyacyl-[acyl-carrier-protein] dehydratase: fabZ.
16) trans-Dec-2-enoyl-[acp] <=> Decanoyl-[acp]. Decanoyl-[acp] + NAD+ <=> trans-Dec-2-enoyl-[acp] + NADH + H+ (R04961, EC 1.3.1.9). Catalysed by enoyl-[acyl-carrier protein] reductase I: HQN79_05855. Alternatively: Decanoyl-[acp] + NADP+ <=> trans-Dec-2-enoyl-[acp] + NADPH + H+ (R04962, EC 1.3.1.10). Catalysed by enoyl-[acyl-carrier protein] reductase I: HQN79_05855.
17) Decanoyl-[acp] + Malonyl-[acyl-carrier protein] => 3-Oxododecanoyl-[acp]. Decanoyl-[acp] + Malonyl-[acyl-carrier protein] <=> 3-Oxododecanoyl-[acp] + CO2 + Acyl-carrier protein (R04963, EC 2.3.1.179, 2.3.1.41). Catalysed by 3-oxoacyl-[acyl-carrier-protein] synthase I: fabB; 3-oxoacyl-[acyl-carrier-protein] synthase II: fabF.
18) 3-Oxododecanoyl-[acp] <=> (3R)-3-Hydroxydodecanoyl-[acyl-carrier protein]. (3R)-3-Hydroxydodecanoyl-[acyl-carrier protein] + NADP+ <=> 3-Oxododecanoyl-[acp] + NADPH + H+ (R04964, EC 1.1.1.100). Catalysed by 3-oxoacyl-[acyl-carrier protein] reductase: fabG.
19) (3R)-3-Hydroxydodecanoyl-[acyl-carrier protein] <=> trans-Dodec-2-enoyl-[acp]. (3R)-3-Hydroxydodecanoyl-[acyl-carrier protein] <=> trans-Dodec-2-enoyl-[acp] + H2O (R04965, EC 4.2.1.59). Catalysed by 3-hydroxyacyl-[acyl-carrier protein] dehydratase / trans-2-decenoyl-[acyl-carrier protein] isomerase: fabA; 3-hydroxyacyl-[acyl-carrier-protein] dehydratase: fabZ.
20) trans-Dodec-2-enoyl-[acp] <=> Dodecanoyl-[acyl-carrier protein]. Dodecanoyl-[acyl-carrier protein] + NAD+ <=> trans-Dodec-2-enoyl-[acp] + NADH + H+ (R04724, EC 1.3.1.9). Catalysed by enoyl-[acyl-carrier protein] reductase I: HQN79_05855. Alternatively: Dodecanoyl-[acyl-carrier protein] + NADP+ <=> trans-Dodec-2-enoyl-[acp] + NADPH + H+ (R04725, EC 1.3.1.10). Catalysed by enoyl-[acyl-carrier protein] reductase I: HQN79_05855.
21) Dodecanoyl-[acyl-carrier protein] + Malonyl-[acyl-carrier protein] => 3-Oxotetradecanoyl-[acp]. Dodecanoyl-[acyl-carrier protein] + Malonyl-[acyl-carrier protein] <=> 3-Oxotetradecanoyl-[acp] + CO2 + Acyl-carrier protein (R04726, EC 2.3.1.179, 2.3.1.41). Catalysed by 3-oxoacyl-[acyl-carrier-protein] synthase I: fabB; 3-oxoacyl-[acyl-carrier-protein] synthase II: fabF.
22) 3-Oxotetradecanoyl-[acp] <=> (3R)-3-Hydroxytetradecanoyl-[acyl-carrier protein]. (3R)-3-Hydroxytetradecanoyl-[acyl-carrier protein] + NADP+ <=> 3-Oxotetradecanoyl-[acp] + NADPH + H+ (R04566, EC 1.1.1.100). Catalysed by 3-oxoacyl-[acyl-carrier protein] reductase: fabG.
23) (3R)-3-Hydroxytetradecanoyl-[acyl-carrier protein] <=> trans-Tetradec-2-enoyl-[acp]. (3R)-3-Hydroxytetradecanoyl-[acyl-carrier protein] <=> trans-Tetradec-2-enoyl-[acp] + H2O (R04568, EC 4.2.1.59). Catalysed by 3-hydroxyacyl-[acyl-carrier protein] dehydratase / trans-2-decenoyl-[acyl-carrier protein] isomerase: fabA; 3-hydroxyacyl-[acyl-carrier-protein] dehydratase: fabZ.
24) trans-Tetradec-2-enoyl-[acp] <=> Tetradecanoyl-[acp]. Tetradecanoyl-[acp] + NAD+ <=> trans-Tetradec-2-enoyl-[acp] + NADH + H+ (R04966, EC 1.3.1.9). Catalysed by enoyl-[acyl-carrier protein] reductase I: HQN79_05855. Alternatively: Tetradecanoyl-[acp] + NADP+ <=> trans-Tetradec-2-enoyl-[acp] + NADPH + H+ (R04967, EC 1.3.1.10). Catalysed by enoyl-[acyl-carrier protein] reductase I: HQN79_05855.
25) Tetradecanoyl-[acp] + Malonyl-[acyl-carrier protein] => 3-Oxohexadecanoyl-[acp]. Tetradecanoyl-[acp] + Malonyl-[acyl-carrier protein] <=> 3-Oxohexadecanoyl-[acp] + CO2 + Acyl-carrier protein (R04968, EC 2.3.1.179, 2.3.1.41). Catalysed by 3-oxoacyl-[acyl-carrier-protein] synthase I: fabB; 3-oxoacyl-[acyl-carrier-protein] synthase II: fabF.
26) 3-Oxohexadecanoyl-[acp] <=> (3R)-3-Hydroxypalmitoyl-[acyl-carrier protein]. (3R)-3-Hydroxypalmitoyl-[acyl-carrier protein] + NADP+ <=> 3-Oxohexadecanoyl-[acp] + NADPH + H+ (R04543, EC 1.1.1.100). Catalysed by 3-oxoacyl-[acyl-carrier protein] reductase: fabG.
27) (3R)-3-Hydroxypalmitoyl-[acyl-carrier protein] <=> trans-Hexadec-2-enoyl-[acp]. (3R)-3-Hydroxypalmitoyl-[acyl-carrier protein] <=> trans-Hexadec-2-enoyl-[acp] + H2O (R04544, EC 4.2.1.59). Catalysed by 3-hydroxyacyl-[acyl-carrier protein] dehydratase / trans-2-decenoyl-[acyl-carrier protein] isomerase: fabA; 3-hydroxyacyl-[acyl-carrier-protein] dehydratase: fabZ.
28) trans-Hexadec-2-enoyl-[acp] <=> Hexadecanoyl-[acp]. Hexadecanoyl-[acp] + NAD+ <=> trans-Hexadec-2-enoyl-[acp] + NADH + H+ (R04969, EC 1.3.1.9). Catalysed by enoyl-[acyl-carrier protein] reductase I: HQN79_05855. Alternatively: Hexadecanoyl-[acp] + NADP+ <=> trans-Hexadec-2-enoyl-[acp] + NADPH + H+ (R04970, EC 1.3.1.10). Catalysed by enoyl-[acyl-carrier protein] reductase I: HQN79_05855.

Reaction sequence 2 (genes listed for only part of it):
1) Acetyl-CoA <=> Malonyl-CoA. ATP + Acetyl-CoA + HCO3- <=> ADP + Orthophosphate + Malonyl-CoA (R00742, EC 6.4.1.2). Catalysed by acetyl-CoA carboxylase, biotin carboxylase subunit: accC (HQN79_02845); acetyl-CoA carboxylase carboxyl transferase subunit alpha: HQN79_06315; acetyl-CoA carboxylase carboxyl transferase subunit beta: HQN79_04390; acetyl-CoA carboxylase biotin carboxyl carrier protein: HQN79_02850.
2) Malonyl-CoA => Malonyl-[acyl-carrier protein]. Malonyl-CoA + Acyl-carrier protein <=> CoA + Malonyl-[acyl-carrier protein] (R01626, EC 2.3.1.39). Catalysed by [acyl-carrier-protein] S-malonyltransferase: fabD (HQN79_04735).
3) From the substrate of step 1: Acetyl-CoA => Acetyl-[acyl-carrier protein]. Reaction R01624. No gene is listed for this step.
4) Acetyl-[acyl-carrier protein] + Malonyl-[acyl-carrier protein] => Acetoacetyl-[acp]. Reaction R04355 (fabB, fabF), as in step 1 of reaction sequence 1.
* Alternative to steps 3-4: Acetyl-CoA + Malonyl-[acyl-carrier protein] => Acetoacetyl-[acp]. Acetyl-CoA + Malonyl-[acyl-carrier protein] <=> Acetoacetyl-[acp] + CoA + CO2 (R10707, EC 2.3.1.180). Catalysed by 3-oxoacyl-[acyl-carrier-protein] synthase III: HQN79_04730.

Further reactions:
* Acyl-[acyl-carrier protein] + Malonyl-[acyl-carrier protein] => 3-Oxoacyl-[acyl-carrier protein]. Acyl-[acyl-carrier protein] + Malonyl-[acyl-carrier protein] <=> 3-Oxoacyl-[acyl-carrier protein] + CO2 + Acyl-carrier protein (R02768, EC 2.3.1.179, 2.3.1.41). Catalysed by 3-oxoacyl-[acyl-carrier-protein] synthase I: fabB; 3-oxoacyl-[acyl-carrier-protein] synthase II: fabF.
* 3-Oxoacyl-[acyl-carrier protein] <=> (3R)-3-Hydroxyacyl-[acyl-carrier protein]. (3R)-3-Hydroxyacyl-[acyl-carrier protein] + NADP+ <=> 3-Oxoacyl-[acyl-carrier protein] + NADPH + H+ (R02767, EC 1.1.1.100). Catalysed by 3-oxoacyl-[acyl-carrier protein] reductase: fabG.
* (3R)-3-Hydroxyacyl-[acyl-carrier protein] <=> trans-2,3-Dehydroacyl-[acyl-carrier protein]. (3R)-3-Hydroxyacyl-[acyl-carrier protein] <=> trans-2,3-Dehydroacyl-[acyl-carrier protein] + H2O (R10208, EC 4.2.1.59). Catalysed by 3-hydroxyacyl-[acyl-carrier protein] dehydratase / trans-2-decenoyl-[acyl-carrier protein] isomerase: fabA; 3-hydroxyacyl-[acyl-carrier-protein] dehydratase: fabZ.
* trans-2,3-Dehydroacyl-[acyl-carrier protein] <=> Acyl-[acyl-carrier protein]. Acyl-[acyl-carrier protein] + NAD+ <=> trans-2,3-Dehydroacyl-[acyl-carrier protein] + NADH + H+ (R01403, EC 1.3.1.9). Catalysed by enoyl-[acyl-carrier protein] reductase I: HQN79_05855.
* trans-2,3-Dehydroacyl-[acyl-carrier protein] <=> Acyl-[acyl-carrier protein]. Acyl-[acyl-carrier protein] + NADP+ <=> trans-2,3-Dehydroacyl-[acyl-carrier protein] + NADPH + H+ (R01404, EC 1.3.1.10). Catalysed by enoyl-[acyl-carrier protein] reductase I: HQN79_05855.
* Hexadecanoyl-[acp] + Malonyl-[acyl-carrier protein] => 3-Oxostearoyl-[acp]. Hexadecanoyl-[acp] + Malonyl-[acyl-carrier protein] <=> 3-Oxostearoyl-[acp] + Acyl-carrier protein + CO2 (R07762, EC 2.3.1.179, 2.3.1.41). Catalysed by 3-oxoacyl-[acyl-carrier-protein] synthase I: fabB; 3-oxoacyl-[acyl-carrier-protein] synthase II: fabF.
* 3-Oxostearoyl-[acp] <=> (3R)-3-Hydroxyoctadecanoyl-[acyl-carrier protein]. 3-Oxostearoyl-[acp] + NADPH + H+ <=> (3R)-3-Hydroxyoctadecanoyl-[acyl-carrier protein] + NADP+ (R07763, EC 1.1.1.100). Catalysed by 3-oxoacyl-[acyl-carrier protein] reductase: fabG.
* (3R)-3-Hydroxyoctadecanoyl-[acyl-carrier protein] <=> (2E)-Octadecenoyl-[acp]. (3R)-3-Hydroxyoctadecanoyl-[acyl-carrier protein] <=> (2E)-Octadecenoyl-[acp] + H2O (R07764, EC 2.3.1.-, 4.2.1.-). Catalysed by 3-hydroxyacyl-[acyl-carrier-protein] dehydratase: fabZ.
* (2E)-Octadecenoyl-[acp] <=> Octadecanoyl-[acyl-carrier protein]. (2E)-Octadecenoyl-[acp] + NADH + H+ <=> Octadecanoyl-[acyl-carrier protein] + NAD+ (R07765, EC 1.3.1.9). Catalysed by enoyl-[acyl-carrier protein] reductase I: HQN79_05855.
* trans-Dec-2-enoyl-[acp] <=> cis-Dec-3-enoyl-[acp] (R07639, EC 5.3.3.14). Catalysed by 3-hydroxyacyl-[acyl-carrier protein] dehydratase / trans-2-decenoyl-[acyl-carrier protein] isomerase: fabA.

Other genes on the map:
* acpP (HQN79_04745): acyl carrier protein [K02078]

Name of this pathway: Fatty acid biosynthesis - Thiomicrorhabdus xiamenensis
KEGG pathway txa00061
Class: Metabolism > Lipid metabolism

Modules complete in this genome:
* Fatty acid biosynthesis, initiation (M00082)
* Fatty acid biosynthesis, elongation (M00083)
